Protein glycosylation in Fusarium proliferatum ET1

Class: Protein modification. Proteins placed by automatic annotation (unreviewed entries).

Member: UDP-N-acetylglucosamine--dolichyl-phosphate N-acetylglucosaminephosphotransferase (EC 2.7.8.15). Genes: FPRO_03064 (A0A1L7VAR1)
  a di-trans,poly-cis-dolichyl phosphate + UDP-N-acetyl-alpha-D-glucosamine = an N-acetyl-alpha-D-glucosaminyl-diphospho-di-trans,poly-cis-dolichol + UMP [RHEA:13289]
Member: dolichyldiphosphatase (EC 3.6.1.43). Genes: FPRO_04440 (A0A1L7VFW9)
  a di-trans,poly-cis-dolichyl diphosphate + H2O = a di-trans,poly-cis-dolichyl phosphate + phosphate + H(+) [RHEA:14385]
Member: dolichyl-phosphate-mannose--protein mannosyltransferase (EC 2.4.1.109). Genes: FPRO_01008 (A0A1L7V238), FPRO_00377 (A0A1L7V8B6)
  a di-trans,poly-cis-dolichyl beta-D-mannosyl phosphate + L-seryl-[protein] = 3-O-(alpha-D-mannosyl)-L-seryl-[protein] + a di-trans,poly-cis-dolichyl phosphate + H(+) [RHEA:17377]
  a di-trans,poly-cis-dolichyl beta-D-mannosyl phosphate + L-threonyl-[protein] = 3-O-(alpha-D-mannosyl)-L-threonyl-[protein] + a di-trans,poly-cis-dolichyl phosphate + H(+) [RHEA:53396]
Member: dolichyl-phosphate beta-D-mannosyltransferase (EC 2.4.1.83). Genes: FPRO_13366 (A0A1L7W4Y9)
  a di-trans,poly-cis-dolichyl phosphate + GDP-alpha-D-mannose = a di-trans,poly-cis-dolichyl beta-D-mannosyl phosphate + GDP [RHEA:21184]
Member: dolichyl-diphosphooligosaccharide--protein glycotransferase (EC 2.4.99.18). Genes: FPRO_01195 (A0A1L7V3N2)
  a di-trans,poly-cis-dolichyl diphosphooligosaccharide + L-asparaginyl-[protein] = N(4)-(oligosaccharide-(1->4)-N-acetyl-beta-D-glucosaminyl-(1->4)-N-acetyl-beta-D-glucosaminyl)-L-asparaginyl-[protein] + a di-trans,poly-cis-dolichyl diphosphate + H(+) [RHEA:22980]
Member: GDP-Man:Man1GlcNAc2-PP-dolichol alpha-1,3-mannosyltransferase (EC 2.4.1.132); GDP-Man:Man2GlcNAc2-PP-dolichol alpha-1,6-mannosyltransferase (EC 2.4.1.257). Genes: FPRO_00259 (A0A1L7V401)
  a beta-D-Man-(1->4)-beta-D-GlcNAc-(1->4)-alpha-D-GlcNAc-diphospho-di-trans,poly-cis-dolichol + GDP-alpha-D-mannose = an alpha-D-Man-(1->3)-beta-D-Man-(1->4)-beta-D-GlcNAc-(1->4)-alpha-D-GlcNAc-diphospho-di-trans,poly-cis-dolichol + GDP + H(+) [RHEA:29515]
  an alpha-D-Man-(1->3)-beta-D-Man-(1->4)-beta-D-GlcNAc-(1->4)-alpha-D-GlcNAc-diphospho-di-trans,poly-cis-dolichol + GDP-alpha-D-mannose = an alpha-D-Man-(1->3)-[alpha-D-Man-(1->6)]-beta-D-Man-(1->4)-beta-D-GlcNAc-(1->4)-alpha-D-GlcNAc-diphospho-di-trans,poly-cis-dolichol + GDP + H(+) [RHEA:29519]
Member: GDP-Man:Man3GlcNAc2-PP-dolichol alpha-1,2-mannosyltransferase (EC 2.4.1.131). Genes: FPRO_11063 (A0A1L7VM16)
  an alpha-D-Man-(1->3)-[alpha-D-Man-(1->6)]-beta-D-Man-(1->4)-beta-D-GlcNAc-(1->4)-alpha-D-GlcNAc-diphospho-di-trans,poly-cis-dolichol + 2 GDP-alpha-D-mannose = an alpha-D-Man-(1->2)-alpha-D-Man-(1->2)-alpha-D-Man-(1->3)-[alpha-D-Man-(1->6)]-beta-D-Man-(1->4)-beta-D-GlcNAc-(1->4)-alpha-D-GlcNAc-diphospho-di-trans,poly-cis-dolichol + 2 GDP + 2 H(+) [RHEA:29523]
Member: dolichyl-P-Man:Man5GlcNAc2-PP-dolichol alpha-1,3-mannosyltransferase (EC 2.4.1.258). Genes: FPRO_02651 (A0A1L7V8I1)
  an alpha-D-Man-(1->2)-alpha-D-Man-(1->2)-alpha-D-Man-(1->3)-[alpha-D-Man-(1->6)]-beta-D-Man-(1->4)-beta-D-GlcNAc-(1->4)-alpha-D-GlcNAc-diphospho-di-trans,poly-cis-dolichol + a di-trans,poly-cis-dolichyl beta-D-mannosyl phosphate = an alpha-D-Man-(1->2)-alpha-D-Man-(1->2)-alpha-D-Man-(1->3)-[alpha-D-Man-(1->3)-alpha-D-Man-(1->6)]-beta-D-Man-(1->4)-beta-D-GlcNAc-(1->4)-alpha-D-GlcNAc-diphospho-di-trans,poly-cis-dolichol + a di-trans,poly-cis-dolichyl phosphate + H(+) [RHEA:29527]
Member: dolichyl-P-Man:Man7GlcNAc2-PP-dolichol alpha-1,6-mannosyltransferase (EC 2.4.1.260). Genes: FPRO_00713 (A0A1L7V779)
  an alpha-D-Man-(1->2)-alpha-D-Man-(1->2)-alpha-D-Man-(1->3)-[alpha-D-Man-(1->2)-alpha-D-Man-(1->3)-alpha-D-Man-(1->6)]-beta-D-Man-(1->4)-beta-D-GlcNAc-(1->4)-alpha-D-GlcNAc-diphospho-di-trans,poly-cis-dolichol + a di-trans,poly-cis-dolichyl beta-D-mannosyl phosphate = an alpha-D-Man-(1->2)-alpha-D-Man-(1->2)-alpha-D-Man-(1->3)-[alpha-D-Man-(1->2)-alpha-D-Man-(1->3)-[alpha-D-Man-(1->6)]-alpha-D-Man-(1->6)]-beta-D-Man-(1->4)-beta-D-GlcNAc-(1->4)-alpha-D-GlcNAc-diphospho-di-trans,poly-cis-dolichol + a di-trans,poly-cis-dolichyl phosphate + H(+) [RHEA:29535]
Member: dolichyl-P-Glc:Glc2Man9GlcNAc2-PP-dolichol alpha-1,2-glucosyltransferase (EC 2.4.1.256). Genes: FPRO_02666 (A0A1L7VA69)
  an alpha-D-Glc-(1->3)-alpha-D-Glc-(1->3)-alpha-D-Man-(1->2)-alpha-D-Man-(1->2)-alpha-D-Man-(1->3)-[alpha-D-Man-(1->2)-alpha-D-Man-(1->3)-[alpha-D-Man-(1->2)-alpha-D-Man-(1->6)]-alpha-D-Man-(1->6)]-beta-D-Man-(1->4)-beta-D-GlcNAc-(1->4)-alpha-D-GlcNAc-diphospho-di-trans,poly-cis-dolichol + a di-trans,poly-cis-dolichyl beta-D-glucosyl phosphate = a alpha-D-Glc-(1->2)-alpha-D-Glc-(1->3)-alpha-D-Glc-(1->3)-alpha-D-Man-(1->2)-alpha-D-Man-(1->2)-alpha-D-Man-(1->3)-[alpha-D-Man-(1->2)-alpha-D-Man-(1->3)-[alpha-D-Man-(1->2)-alpha-D-Man-(1->6)]-alpha-D-Man-(1->6)]-beta-D-Man-(1->4)-beta-D-GlcNAc-(1->4)-alpha-D-GlcNAc-diphospho-di-trans,poly-cis-dolichol + a di-trans,poly-cis-dolichyl phosphate + H(+) [RHEA:29543]
Member: dolichyl-P-Glc:Glc1Man9GlcNAc2-PP-dolichol alpha-1,3-glucosyltransferase (EC 2.4.1.265). Genes: FPRO_08501 (A0A1L7W3A3)
  an alpha-D-Glc-(1->3)-alpha-D-Man-(1->2)-alpha-D-Man-(1->2)-alpha-D-Man-(1->3)-[alpha-D-Man-(1->2)-alpha-D-Man-(1->3)-[alpha-D-Man-(1->2)-alpha-D-Man-(1->6)]-alpha-D-Man-(1->6)]-beta-D-Man-(1->4)-beta-D-GlcNAc-(1->4)-alpha-D-GlcNAc-diphospho-di-trans,poly-cis-dolichol + a di-trans,poly-cis-dolichyl beta-D-glucosyl phosphate = an alpha-D-Glc-(1->3)-alpha-D-Glc-(1->3)-alpha-D-Man-(1->2)-alpha-D-Man-(1->2)-alpha-D-Man-(1->3)-[alpha-D-Man-(1->2)-alpha-D-Man-(1->3)-[alpha-D-Man-(1->2)-alpha-D-Man-(1->6)]-alpha-D-Man-(1->6)]-beta-D-Man-(1->4)-beta-D-GlcNAc-(1->4)-alpha-D-GlcNAc-diphospho-di-trans,poly-cis-dolichol + a di-trans,poly-cis-dolichyl phosphate + H(+) [RHEA:31307]
Member: ditrans,polycis-polyprenyl diphosphate synthase [(2E,6E)-farnesyl diphosphate specific] (EC 2.5.1.87). Genes: FPRO_00688 (A0A1L7V7D5)
  n isopentenyl diphosphate + (2E,6E)-farnesyl diphosphate = a di-trans,poly-cis-polyprenyl diphosphate + n diphosphate [RHEA:53008]
Member: dolichyl-phosphate-mannose--protein mannosyltransferase (EC 2.4.1.109). Genes: FPRO_09114 (A0A1L7VMR6)
  a di-trans,poly-cis-dolichyl beta-D-mannosyl phosphate + L-threonyl-[protein] = 3-O-(alpha-D-mannosyl)-L-threonyl-[protein] + a di-trans,poly-cis-dolichyl phosphate + H(+) [RHEA:53396]
  a di-trans,poly-cis-dolichyl beta-D-mannosyl phosphate + L-seryl-[protein] = 3-O-(alpha-D-mannosyl)-L-seryl-[protein] + a di-trans,poly-cis-dolichyl phosphate + H(+) [RHEA:17377]
Member: mannosyl-oligosaccharide 1,2-alpha-mannosidase (EC 3.2.1.113). Genes: FPRO_13494 (A0A1L7W5C1), FPRO_13648 (A0A1L7W5S5)
  N(4)-(alpha-D-Man-(1->2)-alpha-D-Man-(1->2)-alpha-D-Man-(1->3)-[alpha-D-Man-(1->2)-alpha-D-Man-(1->3)-[alpha-D-Man-(1->2)-alpha-D-Man-(1->6)]-alpha-D-Man-(1->6)]-beta-D-Man-(1->4)-beta-D-GlcNAc-(1->4)-beta-D-GlcNAc)-L-asparaginyl-[protein] (N-glucan mannose isomer 9A1,2,3B1,2,3) + 4 H2O = N(4)-(alpha-D-Man-(1->3)-[alpha-D-Man-(1->3)-[alpha-D-Man-(1->6)]-alpha-D-Man-(1->6)]-beta-D-Man-(1->4)-beta-D-GlcNAc-(1->4)-beta-D-GlcNAc)-L-asparaginyl-[protein] (N-glucan mannose isomer 5A1,2) + 4 beta-D-mannose [RHEA:56008]
  N(4)-(alpha-D-Man-(1->2)-alpha-D-Man-(1->2)-alpha-D-Man-(1->3)-[alpha-D-Man-(1->3)-[alpha-D-Man-(1->2)-alpha-D-Man-(1->6)]-alpha-D-Man-(1->6)]-beta-D-Man-(1->4)-beta-D-GlcNAc-(1->4)-beta-D-GlcNAc)-L-asparaginyl-[protein] (N-glucan mannose isomer 8A1,2,3B1,3) + 3 H2O = N(4)-(alpha-D-Man-(1->3)-[alpha-D-Man-(1->3)-[alpha-D-Man-(1->6)]-alpha-D-Man-(1->6)]-beta-D-Man-(1->4)-beta-D-GlcNAc-(1->4)-beta-D-GlcNAc)-L-asparaginyl-[protein] (N-glucan mannose isomer 5A1,2) + 3 beta-D-mannose [RHEA:56028]
Member: mannosyl-oligosaccharide 1,2-alpha-mannosidase (EC 3.2.1.113). Genes: FPRO_01003 (A0A1L7V5V5)
  N(4)-(alpha-D-Man-(1->2)-alpha-D-Man-(1->2)-alpha-D-Man-(1->3)-[alpha-D-Man-(1->3)-[alpha-D-Man-(1->2)-alpha-D-Man-(1->6)]-alpha-D-Man-(1->6)]-beta-D-Man-(1->4)-beta-D-GlcNAc-(1->4)-beta-D-GlcNAc)-L-asparaginyl-[protein] (N-glucan mannose isomer 8A1,2,3B1,3) + 3 H2O = N(4)-(alpha-D-Man-(1->3)-[alpha-D-Man-(1->3)-[alpha-D-Man-(1->6)]-alpha-D-Man-(1->6)]-beta-D-Man-(1->4)-beta-D-GlcNAc-(1->4)-beta-D-GlcNAc)-L-asparaginyl-[protein] (N-glucan mannose isomer 5A1,2) + 3 beta-D-mannose [RHEA:56028]
  N(4)-(alpha-D-Man-(1->2)-alpha-D-Man-(1->2)-alpha-D-Man-(1->3)-[alpha-D-Man-(1->2)-alpha-D-Man-(1->3)-[alpha-D-Man-(1->2)-alpha-D-Man-(1->6)]-alpha-D-Man-(1->6)]-beta-D-Man-(1->4)-beta-D-GlcNAc-(1->4)-beta-D-GlcNAc)-L-asparaginyl-[protein] (N-glucan mannose isomer 9A1,2,3B1,2,3) + 4 H2O = N(4)-(alpha-D-Man-(1->3)-[alpha-D-Man-(1->3)-[alpha-D-Man-(1->6)]-alpha-D-Man-(1->6)]-beta-D-Man-(1->4)-beta-D-GlcNAc-(1->4)-beta-D-GlcNAc)-L-asparaginyl-[protein] (N-glucan mannose isomer 5A1,2) + 4 beta-D-mannose [RHEA:56008]
Member: polyprenal reductase (EC 1.3.1.94). Genes: FPRO_04996 (A0A1L7VHK6)
  a di-trans,poly-cis-dolichal + NADP(+) = a di-trans,poly-cis-polyprenal + NADPH + H(+) [RHEA:80727]
Other members. Genes: FPRO_01558 (A0A1L7V0N9), FPRO_01635 (A0A1L7V2I1), FPRO_01893 (A0A1L7V3I8), FPRO_01125 (A0A1L7V3U1), FPRO_00208 (A0A1L7V450), FPRO_03242 (A0A1L7V6M5), FPRO_03686 (A0A1L7V7E9), FPRO_02602 (A0A1L7V8L5), FPRO_06407 (A0A1L7VDV6), FPRO_06247 (A0A1L7VE83), FPRO_04517 (A0A1L7VJ47), FPRO_05025 (A0A1L7VK19), FPRO_10640 (A0A1L7VKJ0), FPRO_09871 (A0A1L7VQ12), FPRO_08111 (A0A1L7VRC8), FPRO_11858 (A0A1L7W180)
